EMBL GEMs Sphingomonas rubra CGMCC 1 9113: Transport, Inner Membrane
Organism: Sphingomonas rubra CGMCC 1 9113
96 reactions and 24 genes.
The model file names no subsystems; reactions are grouped by the subsystem or pathway that their identifiers have in BiGG, VMH, KEGG or MetaCyc, so a group may be only a fragment of its pathway.

1. 2-Acyl-sn-glycero-3-phosphoethanolamine (n-C12:0) transporter via facilitated diffusion (periplasm) (2AGPE120tipp)
   2-Acyl-sn-glycero-3-phosphoethanolamine (n-C12:0) [periplasm] → 2-Acyl-sn-glycero-3-phosphoethanolamine (n-C12:0) [cytosol]

2. 2-Acyl-sn-glycero-3-phosphoethanolamine (n-C14:0) transporter via facilitated diffusion (periplasm) (2AGPE140tipp)
   2-Acyl-sn-glycero-3-phosphoethanolamine (n-C14:0) [periplasm] → 2-Acyl-sn-glycero-3-phosphoethanolamine (n-C14:0) [cytosol]

3. 2-Acyl-sn-glycero-3-phosphoethanolamine (n-C14:1) transporter via facilitated diffusion (periplasm) (2AGPE141tipp)
   2-Acyl-sn-glycero-3-phosphoethanolamine (n-C14:1) [periplasm] → 2-Acyl-sn-glycero-3-phosphoethanolamine (n-C14:1) [cytosol]

4. 2-Acyl-sn-glycero-3-phosphoethanolamine (n-C16:0) transporter via facilitated diffusion (periplasm) (2AGPE160tipp)
   2-Acyl-sn-glycero-3-phosphoethanolamine (n-C16:0) [periplasm] → 2-Acyl-sn-glycero-3-phosphoethanolamine (n-C16:0) [cytosol]

5. 2-Acyl-sn-glycero-3-phosphoethanolamine (n-C16:1) transporter via facilitated diffusion (periplasm) (2AGPE161tipp)
   2-Acyl-sn-glycero-3-phosphoethanolamine (n-C16:1) [periplasm] → 2-Acyl-sn-glycero-3-phosphoethanolamine (n-C16:1) [cytosol]

6. 2-Acyl-sn-glycero-3-phosphoethanolamine (n-C18:0) transporter via facilitated diffusion (periplasm) (2AGPE180tipp)
   2-Acyl-sn-glycero-3-phosphoethanolamine (n-C18:0) [periplasm] → 2-Acyl-sn-glycero-3-phosphoethanolamine (n-C18:0) [cytosol]

7. 2-Acyl-sn-glycero-3-phosphoethanolamine (n-C18:1) transporter via facilitated diffusion (periplasm) (2AGPE181tipp)
   2-Acyl-sn-glycero-3-phosphoethanolamine (n-C18:1) [periplasm] → 2-Acyl-sn-glycero-3-phosphoethanolamine (n-C18:1) [cytosol]

8. 2-Acyl-sn-glycero-3-phosphoglycerol (n-C12:0) transporter via facilitated diffusion (periplasm) (2AGPG120tipp)
   2-Acyl-sn-glycero-3-phosphoglycerol (n-C12:0) [periplasm] → 2-Acyl-sn-glycero-3-phosphoglycerol (n-C12:0) [cytosol]

9. 2-Acyl-sn-glycero-3-phosphoglycerol (n-C14:0) transporter via facilitated diffusion (periplasm) (2AGPG140tipp)
   2-Acyl-sn-glycero-3-phosphoglycerol (n-C14:0) [periplasm] → 2-Acyl-sn-glycero-3-phosphoglycerol (n-C14:0) [cytosol]

10. 2-Acyl-sn-glycero-3-phosphoglycerol (n-C14:1) transporter via facilitated diffusion (periplasm) (2AGPG141tipp)
   2-Acyl-sn-glycero-3-phosphoglycerol (n-C14:1) [periplasm] → 2-Acyl-sn-glycero-3-phosphoglycerol (n-C14:1) [cytosol]

11. 2-Acyl-sn-glycero-3-phosphoglycerol (n-C16:0) transporter via facilitated diffusion (periplasm) (2AGPG160tipp)
   2-Acyl-sn-glycero-3-phosphoglycerol (n-C16:0) [periplasm] → 2-Acyl-sn-glycero-3-phosphoglycerol (n-C16:0) [cytosol]

12. 2-Acyl-sn-glycero-3-phosphoglycerol (n-C16:1) transporter via facilitated diffusion (periplasm) (2AGPG161tipp)
   2-Acyl-sn-glycero-3-phosphoglycerol (n-C16:1) [periplasm] → 2-Acyl-sn-glycero-3-phosphoglycerol (n-C16:1) [cytosol]

13. 2-Acyl-sn-glycero-3-phosphoglycerol (n-C18:0) transporter via facilitated diffusion (periplasm) (2AGPG180tipp)
   2-Acyl-sn-glycero-3-phosphoglycerol (n-C18:0) [periplasm] → 2-Acyl-sn-glycero-3-phosphoglycerol (n-C18:0) [cytosol]

14. 2-Acyl-sn-glycero-3-phosphoglycerol (n-C18:1) transporter via facilitated diffusion (periplasm) (2AGPG181tipp)
   2-Acyl-sn-glycero-3-phosphoglycerol (n-C18:1) [periplasm] → 2-Acyl-sn-glycero-3-phosphoglycerol (n-C18:1) [cytosol]

15. Acetate reversible transport via proton symport (periplasm) (ACt2rpp)
   Acetate [periplasm] + H+ [periplasm] ⇌ Acetate [cytosol] + H+ [cytosol]
   Genes: WP_093334496.1

16. 2-oxoglutarate reversible transport via symport (periplasm) (AKGt2rpp)
   2-Oxoglutarate [periplasm] + H+ [periplasm] ⇌ 2-Oxoglutarate [cytosol] + H+ [cytosol]
   Genes: WP_093333743.1

17. Arsenite efflux via ATP hydrolysis (periplasm) (ASO3t8pp), EC 3.6.3.16
   Arsenite [cytosol] + ATP [cytosol] + H2O [cytosol] → ADP [cytosol] + H+ [cytosol] + Phosphate [cytosol] + Arsenite [periplasm]
   Genes: WP_093330658.1

18. Arsenate reversible transport via symport (periplasm) (ASO4rt2rpp)
   H+ [periplasm] + Arsenate [periplasm] ⇌ Arsenate [cytosol] + H+ [cytosol]
   Genes: WP_093331476.1

19. Aspartate transport via proton symport (2 H) (periplasm) (ASPt2_2pp)
   L-Aspartate [periplasm] + 2 H+ [periplasm] → L-Aspartate [cytosol] + 2 H+ [cytosol]
   Genes: WP_093333742.1 or WP_093334496.1

20. L-aspartate transport in via proton symport (periplasm) (ASPt2pp)
   L-Aspartate [periplasm] + H+ [periplasm] → L-Aspartate [cytosol] + H+ [cytosol]
   Genes: WP_093330442.1

21. Butanol transport via proton symport (periplasm) (BTOHt2rpp)
   H+ [periplasm] + Butanol [periplasm] ⇌ H+ [cytosol] + Butanol [cytosol]

22. Butanesulfonate transport via ABC system (periplasm) (BUTSO3abcpp)
   ATP [cytosol] + H2O [cytosol] + Butanesulfonate [periplasm] → ADP [cytosol] + Butanesulfonate [cytosol] + H+ [cytosol] + Phosphate [cytosol]

23. Benzoate transport in via proton symport (periplasm) (BZt1pp)
   H+ [periplasm] + Benzoate [periplasm] → H+ [cytosol] + Benzoate [cytosol]
   Genes: WP_093334496.1

24. CO2 transporter via diffusion (periplasm) (CO2tpp)
   CO2 [periplasm] ⇌ CO2 [cytosol]
   Genes: none (spontaneous)

25. D-alanine transport in via proton symport (periplasm) (DALAt2pp)
   D-Alanine [periplasm] + H+ [periplasm] → D-Alanine [cytosol] + H+ [cytosol]

26. Ethanesulfonate transport via ABC system (periplasm) (ETHSO3abcpp)
   ATP [cytosol] + H2O [cytosol] + Ethanesulfonate [periplasm] → ADP [cytosol] + Ethanesulfonate [cytosol] + H+ [cytosol] + Phosphate [cytosol]

27. Ethanol reversible transport via diffusion (periplasm) (ETOHtrpp)
   Ethanol [periplasm] ⇌ Ethanol [cytosol]
   Genes: none (spontaneous)

28. Fatty-acid--CoA ligase (isobutanoate transport via vectoral Co-A coupling) (FACOAL40It2pp)
   ATP [cytosol] + Coenzyme A [cytosol] + H+ [periplasm] + Isobutyrate [periplasm] → AMP [cytosol] + H+ [cytosol] + Diphosphate [cytosol] + Isobutyryl-CoA [cytosol]
   Genes: WP_093333421.1

29. Fatty-acid--CoA ligase (butanoate transport via vectoral Co-A coupling) (FACOAL40t2pp)
   ATP [cytosol] + Coenzyme A [cytosol] + Butyrate (n-C4:0) [periplasm] + H+ [periplasm] → AMP [cytosol] + Butanoyl-CoA [cytosol] + H+ [cytosol] + Diphosphate [cytosol]
   Genes: WP_093333421.1

30. Fatty-acid--CoA ligase (isovalerate transport via vectoral Co-A coupling) (FACOAL50It2pp)
   ATP [cytosol] + Coenzyme A [cytosol] + H+ [periplasm] + 3-Methylbutanoic acid [periplasm] → AMP [cytosol] + H+ [cytosol] + Diphosphate [cytosol] + Isovaleryl-CoA [cytosol]
   Genes: WP_093333421.1

31. Iron (II) transport via ABC system (GTP) (periplasm) (FE2Gabcpp)
   GTP [cytosol] + H2O [cytosol] + Fe2+ [periplasm] → Fe2+ [cytosol] + GDP [cytosol] + H+ [cytosol] + Phosphate [cytosol]
   Genes: WP_093334185.1

32. Iron (III) transport via ABC system (GTP) (periplasm) (FE3Gabcpp)
   GTP [cytosol] + H2O [cytosol] + Fe3+ [periplasm] → Fe3+ [cytosol] + GDP [cytosol] + H+ [cytosol] + Phosphate [cytosol]
   Genes: WP_093334185.1

33. Enterochelin transport (secretion) (FEENTERtpp)
   Enterochelin [cytosol] + H+ [periplasm] → H+ [cytosol] + Enterochelin [periplasm]
   Genes: WP_093333533.1

34. Fumarate transport via proton symport (2 H) (periplasm) (FUMt2_2pp)
   Fumarate [periplasm] + 2 H+ [periplasm] → Fumarate [cytosol] + 2 H+ [cytosol]
   Genes: WP_093333742.1 or WP_093334496.1

35. D-galactonate transport via proton symport (periplasm) (GALCTNt2pp)
   D-Galactonate [periplasm] + H+ [periplasm] → D-Galactonate [cytosol] + H+ [cytosol]
   Genes: WP_093333441.1

36. D-galacturonate transport via proton symport, reversible (periplasm) (GALURt2rpp)
   D-Galacturonate [periplasm] + H+ [periplasm] ⇌ D-Galacturonate [cytosol] + H+ [cytosol]
   Genes: WP_093332541.1 or WP_093333441.1

37. D-gluconate transport via proton symport, reversible (periplasm) (GLCNt2rpp)
   D-Gluconate [periplasm] + H+ [periplasm] ⇌ D-Gluconate [cytosol] + H+ [cytosol]

38. D-glucuronate transport via proton symport, reversible (periplasm) (GLCURt2rpp)
   D-Glucuronate [periplasm] + H+ [periplasm] ⇌ D-Glucuronate [cytosol] + H+ [cytosol]
   Genes: WP_093332541.1 or WP_093333441.1

39. L-glutamate transport via proton symport, reversible (periplasm) (GLUt2rpp)
   L-Glutamate [periplasm] + H+ [periplasm] ⇌ L-Glutamate [cytosol] + H+ [cytosol]
   Genes: WP_093330442.1

40. Glycerol-3-phosphate : phosphate antiporter (periplasm) (GLYC3Pt6pp)
   Phosphate [cytosol] + Glycerol 3-phosphate [periplasm] → Glycerol 3-phosphate [cytosol] + Phosphate [periplasm]

41. Glycerol transport via channel (periplasm) (GLYCtpp)
   Glycerol [cytosol] ⇌ Glycerol [periplasm]
   Genes: none (spontaneous)

42. Guanine transport via diffusion (periplasm) (GUAtpp)
   Guanine [periplasm] ⇌ Guanine [cytosol]

43. H2O transport via diffusion (periplasm) (H2Otpp)
   H2O [periplasm] ⇌ H2O [cytosol]
   Genes: none (spontaneous)

44. Hydrogen transport diffusion (periplasm) (H2tpp)
   H2 [periplasm] ⇌ H2 [cytosol]
   Genes: none (spontaneous)

45. Hexanoate transport via proton symport, reversible (periplasm) (HEXt2rpp)
   H+ [periplasm] + Hexanoate (n-C6:0) [periplasm] ⇌ H+ [cytosol] + Hexanoate (n-C6:0) [cytosol]

46. Isethionate transport via ABC system (periplasm) (ISETACabcpp)
   ATP [cytosol] + H2O [cytosol] + Isethionic acid [periplasm] → ADP [cytosol] + H+ [cytosol] + Isethionic acid [cytosol] + Phosphate [cytosol]

47. D-Malate transport via proton symport (2 H) (periplasm) (MALDt2_2pp)
   2 H+ [periplasm] + D-Malate [periplasm] → 2 H+ [cytosol] + D-Malate [cytosol]
   Genes: WP_093333742.1 or WP_093334496.1

48. Malate transport via proton symport (2 H) (periplasm) (MALt2_2pp)
   2 H+ [periplasm] + L-Malate [periplasm] → 2 H+ [cytosol] + L-Malate [cytosol]
   Genes: WP_093333742.1 or WP_093334496.1

49. Methanol reversible transport via diffusion (periplasm) (MEOHtrpp)
   Methanol [periplasm] ⇌ Methanol [cytosol]
   Genes: none (spontaneous)

50. Oxaloacetate transport via proton symport 2 H  periplasm (OAAt2_2pp)
   2 H+ [periplasm] + Oxaloacetate [periplasm] → 2 H+ [cytosol] + Oxaloacetate [cytosol]
   Genes: WP_093333742.1 or WP_093334496.1

51. Orotate transport via proton symport (2 H) (periplasm) (OROTt2_2pp)
   2 H+ [periplasm] + Orotate [periplasm] → 2 H+ [cytosol] + Orotate [cytosol]
   Genes: WP_093333742.1 or WP_093334496.1

52. Phosphatidate transport via ABC system (n-C12:0, periplasm) (PA120abcpp)
   ATP [cytosol] + H2O [cytosol] + 1,2-didodecanoyl-sn-glycerol 3-phosphate [cytosol] → ADP [cytosol] + H+ [cytosol] + Phosphate [cytosol] + 1,2-didodecanoyl-sn-glycerol 3-phosphate [periplasm]
   Genes: WP_093333518.1 or WP_093333723.1

53. Phosphatidate transport via ABC system (n-C14:0, periplasm) (PA140abcpp)
   ATP [cytosol] + H2O [cytosol] + 1,2-ditetradecanoyl-sn-glycerol 3-phosphate [cytosol] → ADP [cytosol] + H+ [cytosol] + Phosphate [cytosol] + 1,2-ditetradecanoyl-sn-glycerol 3-phosphate [periplasm]
   Genes: WP_093333518.1 or WP_093333723.1

54. Phosphatidate transport via ABC system (n-C14:1, periplasm) (PA141abcpp)
   ATP [cytosol] + H2O [cytosol] + 1,2-ditetradec-7-enoyl-sn-glycerol 3-phosphate [cytosol] → ADP [cytosol] + H+ [cytosol] + Phosphate [cytosol] + 1,2-ditetradec-7-enoyl-sn-glycerol 3-phosphate [periplasm]
   Genes: WP_093333518.1 or WP_093333723.1

55. Phosphatidate transport via ABC system (n-C16:0, periplasm) (PA160abcpp)
   ATP [cytosol] + H2O [cytosol] + 1,2-dihexadecanoyl-sn-glycerol 3-phosphate [cytosol] → ADP [cytosol] + H+ [cytosol] + Phosphate [cytosol] + 1,2-dihexadecanoyl-sn-glycerol 3-phosphate [periplasm]
   Genes: WP_093333518.1 or WP_093333723.1

56. Phosphatidate transport via ABC system (n-C16:1, periplasm) (PA161abcpp)
   ATP [cytosol] + H2O [cytosol] + 1,2-dihexadec-9-enoyl-sn-glycerol 3-phosphate [cytosol] → ADP [cytosol] + H+ [cytosol] + Phosphate [cytosol] + 1,2-dihexadec-9-enoyl-sn-glycerol 3-phosphate [periplasm]
   Genes: WP_093333518.1 or WP_093333723.1

57. Phosphatidate transport via ABC system (n-C18:0, periplasm) (PA180abcpp)
   ATP [cytosol] + H2O [cytosol] + 1,2-dioctadecanoyl-sn-glycerol 3-phosphate [cytosol] → ADP [cytosol] + H+ [cytosol] + Phosphate [cytosol] + 1,2-dioctadecanoyl-sn-glycerol 3-phosphate [periplasm]
   Genes: WP_093333518.1 or WP_093333723.1

58. Phosphatidate transport via ABC system (n-C18:1, periplasm) (PA181abcpp)
   ATP [cytosol] + H2O [cytosol] + 1,2-dioctadec-11-enoyl-sn-glycerol 3-phosphate [cytosol] → ADP [cytosol] + H+ [cytosol] + Phosphate [cytosol] + 1,2-dioctadec-11-enoyl-sn-glycerol 3-phosphate [periplasm]
   Genes: WP_093333518.1 or WP_093333723.1

59. Phosphatidylethanolamine transport via ABC system (n-C12:0, periplasm) (PE120abcpp)
   ATP [cytosol] + H2O [cytosol] + Phosphatidylethanolamine (didodecanoyl, n-C12:0) [cytosol] → ADP [cytosol] + H+ [cytosol] + Phosphate [cytosol] + Phosphatidylethanolamine (didodecanoyl, n-C12:0) [periplasm]
   Genes: WP_093333518.1 or WP_093333723.1

60. Phosphatidylethanolamine transport via ABC system (n-C14:0, periplasm) (PE140abcpp)
   ATP [cytosol] + H2O [cytosol] + Phosphatidylethanolamine (ditetradecanoyl, n-C14:0) [cytosol] → ADP [cytosol] + H+ [cytosol] + Phosphate [cytosol] + Phosphatidylethanolamine (ditetradecanoyl, n-C14:0) [periplasm]
   Genes: WP_093333518.1 or WP_093333723.1

61. Phosphatidylethanolamine transport via ABC system (n-C14:1, periplasm) (PE141abcpp)
   ATP [cytosol] + H2O [cytosol] + Phosphatidylethanolamine (ditetradec-7-enoyl, n-C14:1) [cytosol] → ADP [cytosol] + H+ [cytosol] + Phosphate [cytosol] + Phosphatidylethanolamine (ditetradec-7-enoyl, n-C14:1) [periplasm]
   Genes: WP_093333518.1 or WP_093333723.1

62. Phosphatidylethanolamine transport via ABC system (n-C16:0, periplasm) (PE160abcpp)
   ATP [cytosol] + H2O [cytosol] + Phosphatidylethanolamine (dihexadecanoyl, n-C16:0) [cytosol] → ADP [cytosol] + H+ [cytosol] + Phosphate [cytosol] + Phosphatidylethanolamine (dihexadecanoyl, n-C16:0) [periplasm]
   Genes: WP_093333518.1 or WP_093333723.1

63. Phosphatidylethanolamine transport via ABC system (n-C16:1, periplasm) (PE161abcpp)
   ATP [cytosol] + H2O [cytosol] + Phosphatidylethanolamine (dihexadec-9enoyl, n-C16:1) [cytosol] → ADP [cytosol] + H+ [cytosol] + Phosphate [cytosol] + Phosphatidylethanolamine (dihexadec-9enoyl, n-C16:1) [periplasm]
   Genes: WP_093333518.1 or WP_093333723.1

64. Phosphatidylethanolamine transport via ABC system (n-C18:0, periplasm) (PE180abcpp)
   ATP [cytosol] + H2O [cytosol] + Phosphatidylethanolamine (dioctadecanoyl, n-C18:0) [cytosol] → ADP [cytosol] + H+ [cytosol] + Phosphate [cytosol] + Phosphatidylethanolamine (dioctadecanoyl, n-C18:0) [periplasm]
   Genes: WP_093333518.1 or WP_093333723.1

65. Phosphatidylethanolamine transport via ABC system (n-C18:1, periplasm) (PE181abcpp)
   ATP [cytosol] + H2O [cytosol] + Phosphatidylethanolamine (dioctadec-11-enoyl, n-C18:1) [cytosol] → ADP [cytosol] + H+ [cytosol] + Phosphate [cytosol] + Phosphatidylethanolamine (dioctadec-11-enoyl, n-C18:1) [periplasm]
   Genes: WP_093333518.1 or WP_093333723.1

66. Phosphatidylglycerol transport via ABC system (n-C12:0, periplasm) (PG120abcpp)
   ATP [cytosol] + H2O [cytosol] + Phosphatidylglycerol (didodecanoyl, n-C12:0) [cytosol] → ADP [cytosol] + H+ [cytosol] + Phosphate [cytosol] + Phosphatidylglycerol (didodecanoyl, n-C12:0) [periplasm]
   Genes: WP_093333518.1 or WP_093333723.1

67. Phosphatidylglycerol transport via ABC system (n-C14:0, periplasm) (PG140abcpp)
   ATP [cytosol] + H2O [cytosol] + Phosphatidylglycerol (ditetradecanoyl, n-C14:0) [cytosol] → ADP [cytosol] + H+ [cytosol] + Phosphate [cytosol] + Phosphatidylglycerol (ditetradecanoyl, n-C14:0) [periplasm]
   Genes: WP_093333518.1 or WP_093333723.1

68. Phosphatidylglycerol transport via ABC system (n-C14:1, periplasm) (PG141abcpp)
   ATP [cytosol] + H2O [cytosol] + Phosphatidylglycerol (ditetradec-7-enoyl, n-C14:1) [cytosol] → ADP [cytosol] + H+ [cytosol] + Phosphate [cytosol] + Phosphatidylglycerol (ditetradec-7-enoyl, n-C14:1) [periplasm]
   Genes: WP_093333518.1 or WP_093333723.1

69. Phosphatidylglycerol transport via ABC system (n-C16:0, periplasm) (PG160abcpp)
   ATP [cytosol] + H2O [cytosol] + Phosphatidylglycerol (dihexadecanoyl, n-C16:0) [cytosol] → ADP [cytosol] + H+ [cytosol] + Phosphate [cytosol] + Phosphatidylglycerol (dihexadecanoyl, n-C16:0) [periplasm]
   Genes: WP_093333518.1 or WP_093333723.1

70. Phosphatidylglycerol transport via ABC system (n-C16:1, periplasm) (PG161abcpp)
   ATP [cytosol] + H2O [cytosol] + Phosphatidylglycerol (dihexadec-9-enoyl, n-C16:1) [cytosol] → ADP [cytosol] + H+ [cytosol] + Phosphate [cytosol] + Phosphatidylglycerol (dihexadec-9-enoyl, n-C16:1) [periplasm]
   Genes: WP_093333518.1 or WP_093333723.1

71. Phosphatidylglycerol transport via ABC system (n-C18:0, periplasm) (PG180abcpp)
   ATP [cytosol] + H2O [cytosol] + Phosphatidylglycerol (dioctadecanoyl, n-C18:0) [cytosol] → ADP [cytosol] + H+ [cytosol] + Phosphate [cytosol] + Phosphatidylglycerol (dioctadecanoyl, n-C18:0) [periplasm]
   Genes: WP_093333518.1 or WP_093333723.1

72. Phosphatidylglycerol transport via ABC system (n-C18:1, periplasm) (PG181abcpp)
   ATP [cytosol] + H2O [cytosol] + Phosphatidylglycerol (dioctadec-11-enoyl, n-C18:1) [cytosol] → ADP [cytosol] + H+ [cytosol] + Phosphate [cytosol] + Phosphatidylglycerol (dioctadec-11-enoyl, n-C18:1) [periplasm]
   Genes: WP_093333518.1 or WP_093333723.1

73. Phosphatidylglycerophosphate transport via ABC system (n-C12:0, periplasm) (PGP120abcpp)
   ATP [cytosol] + H2O [cytosol] + Phosphatidylglycerophosphate (didodecanoyl, n-C12:0) [cytosol] → ADP [cytosol] + H+ [cytosol] + Phosphate [cytosol] + Phosphatidylglycerophosphate (didodecanoyl, n-C12:0) [periplasm]
   Genes: WP_093333518.1 or WP_093333723.1

74. Phosphatidylglycerophosphate transport via ABC system (n-C14:0, periplasm) (PGP140abcpp)
   ATP [cytosol] + H2O [cytosol] + Phosphatidylglycerophosphate (ditetradecanoyl, n-C14:0) [cytosol] → ADP [cytosol] + H+ [cytosol] + Phosphate [cytosol] + Phosphatidylglycerophosphate (ditetradecanoyl, n-C14:0) [periplasm]
   Genes: WP_093333518.1 or WP_093333723.1

75. Phosphatidylglycerophosphate transport via ABC system (n-C14:1, periplasm) (PGP141abcpp)
   ATP [cytosol] + H2O [cytosol] + Phosphatidylglycerophosphate (ditetradec-7-enoyl, n-C14:1) [cytosol] → ADP [cytosol] + H+ [cytosol] + Phosphate [cytosol] + Phosphatidylglycerophosphate (ditetradec-7-enoyl, n-C14:1) [periplasm]
   Genes: WP_093333518.1 or WP_093333723.1

76. Phosphatidylglycerophosphate transport via ABC system (n-C16:0, periplasm) (PGP160abcpp)
   ATP [cytosol] + H2O [cytosol] + Phosphatidylglycerophosphate (dihexadecanoyl, n-C16:0) [cytosol] → ADP [cytosol] + H+ [cytosol] + Phosphate [cytosol] + Phosphatidylglycerophosphate (dihexadecanoyl, n-C16:0) [periplasm]
   Genes: WP_093333518.1 or WP_093333723.1

77. Phosphatidylglycerophosphate transport via ABC system (n-C16:1, periplasm) (PGP161abcpp)
   ATP [cytosol] + H2O [cytosol] + Phosphatidylglycerophosphate (dihexadec-9-enoyl, n-C16:1) [cytosol] → ADP [cytosol] + H+ [cytosol] + Phosphate [cytosol] + Phosphatidylglycerophosphate (dihexadec-9-enoyl, n-C16:1) [periplasm]
   Genes: WP_093333518.1 or WP_093333723.1

78. Phosphatidylglycerophosphate transport via ABC system (n-C18:0, periplasm) (PGP180abcpp)
   ATP [cytosol] + H2O [cytosol] + Phosphatidylglycerophosphate (dioctadecanoyl, n-C18:0) [cytosol] → ADP [cytosol] + H+ [cytosol] + Phosphate [cytosol] + Phosphatidylglycerophosphate (dioctadecanoyl, n-C18:0) [periplasm]
   Genes: WP_093333518.1 or WP_093333723.1

79. Phosphatidylglycerophosphate transport via ABC system (n-C18:1, periplasm) (PGP181abcpp)
   ATP [cytosol] + H2O [cytosol] + Phosphatidylglycerophosphate (dioctadec-11-enoyl, n-C18:1) [cytosol] → ADP [cytosol] + H+ [cytosol] + Phosphate [cytosol] + Phosphatidylglycerophosphate (dioctadec-11-enoyl, n-C18:1) [periplasm]
   Genes: WP_093333518.1 or WP_093333723.1

80. Inorganic diphosphatase (one proton translocation) (periplasm) (PPA_1pp), EC 3.6.1.1
   H2O [cytosol] + Diphosphate [cytosol] → 2 Phosphate [cytosol] + H+ [periplasm]
   Genes: WP_093333976.1

81. Na+/Propionate symporter (periplasm) (PPAt4pp)
   Sodium [periplasm] + Propionate (n-C3:0) [periplasm] → Sodium [cytosol] + Propionate (n-C3:0) [cytosol]

82. L-Prolinylglycine (Pro-Gly) transport via ABC system (periplasm) (PROGLYabcpp)
   ATP [cytosol] + H2O [cytosol] + L-Prolinylglycine [periplasm] → ADP [cytosol] + H+ [cytosol] + Phosphate [cytosol] + L-Prolinylglycine [cytosol]

83. Salmochelin S4 transport via ABC system periplasm (SALCHS4abcpp)
   ATP [cytosol] + H2O [cytosol] + Salmochelin-S4 [cytosol] → ADP [cytosol] + H+ [cytosol] + Phosphate [cytosol] + Salmochelin-S4 [periplasm]

84. Shikimate transport in via proton symport (periplasm) (SKMt2pp)
   H+ [periplasm] + Shikimate [periplasm] → H+ [cytosol] + Shikimate [cytosol]
   Genes: WP_093331449.1 or WP_093332563.1

85. Spermidine transport out via proton antiport (periplasm) (SPMDt3pp)
   Spermidine [cytosol] + H+ [periplasm] → H+ [cytosol] + Spermidine [periplasm]
   Genes: WP_093333524.1 and WP_093334294.1

86. Sulfoacetate transport via ABC system (periplasm) (SULFACabcpp)
   ATP [cytosol] + H2O [cytosol] + Sulfoacetate [periplasm] → ADP [cytosol] + H+ [cytosol] + Phosphate [cytosol] + Sulfoacetate [cytosol]

87. Taurine transport via ABC system (periplasm) (TAURabcpp), EC 3.6.3.36
   ATP [cytosol] + H2O [cytosol] + Taurine [periplasm] → ADP [cytosol] + H+ [cytosol] + Phosphate [cytosol] + Taurine [cytosol]

88. UHBZ1t LPAREN pp RPAREN (UHBZ1t_pp)
   H+ [periplasm] + 4-Hydroxybenzoate [periplasm] ⇌ 4-Hydroxybenzoate [cytosol] + H+ [cytosol]

89. L-cysteine uptake via ABC system (periplasm) (CYSabcpp), EC 3.6.3.21
   ATP [cytosol] + H2O [cytosol] + L-Cysteine [periplasm] → ADP [cytosol] + L-Cysteine [cytosol] + H+ [cytosol] + Phosphate [cytosol]

90. L-cysteine export via facilitated transport (CYStpp)
   L-Cysteine [cytosol] → L-Cysteine [periplasm]
   Genes: WP_093333750.1

91. D-arabinose transport via proton symport (periplasm) (DARBt2rpp)
   H+ [periplasm] + D Arabinose [periplasm] → H+ [cytosol] + D Arabinose [cytosol]
   Genes: WP_093330203.1

92. D-arabinose transport via proton antiport (periplasm) (DARBt3ipp)
   H+ [periplasm] + D Arabinose [cytosol] → H+ [cytosol] + D Arabinose [periplasm]
   Genes: WP_093332266.1

93. Indole transport via proton symport, irreversible (periplasm) (INDOLEt2pp)
   H+ [cytosol] + Indole [cytosol] → H+ [periplasm] + Indole [periplasm]
   Genes: WP_093333745.1 or (WP_093333745.1 and WP_093333746.1) or (WP_093332617.1 and WP_093333745.1 and WP_093333746.1)

94. Indole transport via proton symport, reversible (periplasm) (INDOLEt2rpp)
   H+ [periplasm] + Indole [periplasm] ⇌ H+ [cytosol] + Indole [cytosol]

95. Succinate transport via proton symport (2 H) (periplasm) (SUCCt2_2pp)
   2 H+ [periplasm] + Succinate [periplasm] → 2 H+ [cytosol] + Succinate [cytosol]
   Genes: WP_093333742.1 or WP_093334496.1

96. Succinate transport out via proton antiport (periplasm) (SUCCt3pp)
   Succinate [cytosol] + H+ [periplasm] → H+ [cytosol] + Succinate [periplasm]

Genes: WP_093334496.1, WP_093333743.1, WP_093330658.1, WP_093331476.1, WP_093333742.1, WP_093330442.1, WP_093333750.1, WP_093330203.1, WP_093332266.1, WP_093333421.1, WP_093334185.1, WP_093333533.1, WP_093333441.1, WP_093332541.1, WP_093333745.1, WP_093333746.1, WP_093332617.1, WP_093333518.1, WP_093333723.1, WP_093333976.1, WP_093331449.1, WP_093332563.1, WP_093333524.1, WP_093334294.1